A KEGG organism pathway
Organism: Bacterium AB1 (Prokaryotes > Bacteria > unclassified Bacteria)
Genes are placed on KEGG's reference pathway by orthology. The organism may not use every step.
Only part of this genome's gene assignments is listed here.

Interactions and regulation (reference wiring, genes placed by orthology)
* Key: -> activation, -| inhibition, => induced expression, =| repressed expression, --- binding, -+- dissociation, ..> indirect effect, -/- lost interaction, ... state change.
* czcB --- mdtC

Genes
* czcB (AB837_00308): membrane fusion protein, multidrug efflux system [K03585]
* mdtC (AB837_00309): multidrug efflux pump [K18138]

Name of this pathway: Cationic antimicrobial peptide (CAMP) resistance - Bacterium AB1
KEGG pathway baab01503
Class: Human Diseases > Drug resistance: antimicrobial

Cationic antimicrobial peptides (CAMPs) play an important role in host defense against microbial infection and are key components of the innate immune response. These are found among all classes of life ranging from prokaryotes to humans. In addition to the natural peptides, thousands of synthetic variants have been produced. CAMPs weaken the integrity of the bacterial inner and outer membranes and subsequently kill bacterial cells. On the other hand, bacteria have developed a number of mechanisms against CAMPs. These resistance mechanisms include decreased affinity to CAMPs by substitution of anionic cell surface constituents with cationic molecules; biosynthesis and crosslinking of cell envelope components; external trapping mechanisms that bind or neutralize the CAMPs by direct secretion of proteins, or the release of CAMPs binding molecules from the host cell surface; membrane efflux pumps; and production of peptidases.
